Shoot gravitropism: development, growth, and architecture of shoot in response to gravity

Organism: Chenopodium quinoa
Source: Plant Reactome R-CQI-9924422; GO: gravitropism (GO:0009630)

Inferred computationally, by protein orthology, from the curated rice pathway; names of forms and residue numbers follow that pathway's proteins.

Part of: Gravitropism under normal or artificial gravity environments
Child pathways:
- Gravity sensing and statolith sedimentation
- Strigolactone signaling
- Strigolactone-mediated axillary bud dormancy and suppression of tillering
- Shoot (tiller) formation and regulation of tiller angle

Genes (sub-pathways included) (49): AUR62007366, AUR62009284, AUR62012956, AUR62012959, AUR62012960, AUR62012961, AUR62012962, AUR62012965, AUR62027959, AUR62030573, AUR62038648, AUR62039130, AUR62039699, LOC110682129, LOC110683260, LOC110694740, LOC110695299, LOC110698614, LOC110699284, LOC110702048, LOC110703208, LOC110705422, LOC110707291, LOC110711262, LOC110713951, LOC110714111, LOC110716706, LOC110716963, LOC110717931, LOC110721334, LOC110722837, LOC110724390, LOC110727087, LOC110730096, LOC110732374, LOC110734091, LOC110734445, LOC110734541, LOC110736811, LOC110736950, LOC110736969, LOC110736973, LOC110736980, LOC110737571, LOC110737648, LOC110737676, LOC110737685, LOC110738653, LOC110738660